Organism: Salix purpurea
Source: PlantRegMap
Method: promoter motif matches that lie in conserved elements or pass the FunTFBS conservation filter

Targets with a functional binding site (FunTFBS) (114):
SapurV1A.0429s0330, SapurV1A.0422s0110, SapurV1A.2273s0050, SapurV1A.1404s0030, SapurV1A.0162s0260, SapurV1A.1210s0030, SapurV1A.0308s0010, SapurV1A.0466s0170, SapurV1A.0393s0220, SapurV1A.0502s0200, SapurV1A.0868s0020, SapurV1A.1549s0040, SapurV1A.0816s0060, SapurV1A.0845s0040, SapurV1A.0098s0520, SapurV1A.0727s0040, SapurV1A.1196s0040, SapurV1A.0095s0680, SapurV1A.0230s0240, SapurV1A.0379s0010, SapurV1A.0445s0080, SapurV1A.1688s0030, SapurV1A.0098s0420, SapurV1A.0011s0080, SapurV1A.0099s0430,
SapurV1A.0002s0700, SapurV1A.0104s0100, SapurV1A.0951s0050, SapurV1A.0899s0170, SapurV1A.0057s0300, SapurV1A.0324s0110, SapurV1A.0094s0240, SapurV1A.0202s0390, SapurV1A.0803s0040, SapurV1A.0915s0090, SapurV1A.0177s0230, SapurV1A.1139s0040, SapurV1A.2583s0010, SapurV1A.0434s0030, SapurV1A.0230s0230, SapurV1A.0029s0360, SapurV1A.0147s0180, SapurV1A.0968s0020, SapurV1A.1081s0110, SapurV1A.0744s0100, SapurV1A.0792s0010, SapurV1A.0772s0150, SapurV1A.0069s0420, SapurV1A.0004s0580, SapurV1A.0321s0020,
SapurV1A.1426s0050, SapurV1A.1196s0070, SapurV1A.0207s0080, SapurV1A.0984s0070, SapurV1A.0698s0080, SapurV1A.0775s0120, SapurV1A.0490s0080, SapurV1A.0867s0160, SapurV1A.2400s0020, SapurV1A.0452s0180, SapurV1A.1350s0040, SapurV1A.0033s0160, SapurV1A.0382s0100, SapurV1A.0235s0110, SapurV1A.0850s0050, SapurV1A.0564s0020, SapurV1A.0011s0800, SapurV1A.2229s0010, SapurV1A.0023s0820, SapurV1A.0637s0140, SapurV1A.0031s0190, SapurV1A.0343s0070, SapurV1A.0406s0060, SapurV1A.1884s0020, SapurV1A.0057s0580,
SapurV1A.1368s0040, SapurV1A.0879s0020, SapurV1A.0507s0020, SapurV1A.0040s0050, SapurV1A.2136s0020, SapurV1A.0024s0730, SapurV1A.3678s0020, SapurV1A.0403s0140, SapurV1A.0776s0010, SapurV1A.0040s0210, SapurV1A.0045s0110, SapurV1A.2273s0040, SapurV1A.0085s0150, SapurV1A.1156s0130, SapurV1A.0239s0340, SapurV1A.0016s1170, SapurV1A.0013s0990, SapurV1A.1444s0040, SapurV1A.0215s0420, SapurV1A.0295s0320, SapurV1A.0406s0070, SapurV1A.1428s0060, SapurV1A.0285s0230, SapurV1A.0497s0100, SapurV1A.0373s0040,
SapurV1A.0054s0420, SapurV1A.0011s0770, SapurV1A.0021s0390, SapurV1A.0013s0880, SapurV1A.0024s0420, SapurV1A.0775s0030, SapurV1A.0130s0400, SapurV1A.1002s0040, SapurV1A.1158s0060, SapurV1A.0264s0330, SapurV1A.0004s0590, SapurV1A.0178s0140, SapurV1A.0078s0060, SapurV1A.1761s0020

Targets with a motif in a conserved element (440):
SapurV1A.0001s0390, SapurV1A.0001s0830, SapurV1A.0001s1420, SapurV1A.0001s2030, SapurV1A.0002s0480, SapurV1A.0002s0800, SapurV1A.0002s1180, SapurV1A.0006s0850, SapurV1A.0006s0900, SapurV1A.0006s1240, SapurV1A.0006s1530, SapurV1A.0007s0080, SapurV1A.0007s0750, SapurV1A.0007s0940, SapurV1A.0009s0210, SapurV1A.0009s0520, SapurV1A.0009s0970, SapurV1A.0009s1180, SapurV1A.0010s0590, SapurV1A.0010s0640, SapurV1A.0010s0660, SapurV1A.0010s0820, SapurV1A.0011s0050, SapurV1A.0012s0580, SapurV1A.0013s0340,
SapurV1A.0013s0760, SapurV1A.0015s0100, SapurV1A.0015s0760, SapurV1A.0016s0770, SapurV1A.0016s0900, SapurV1A.0017s0330, SapurV1A.0017s0360, SapurV1A.0018s0200, SapurV1A.0021s0310, SapurV1A.0021s0550, SapurV1A.0021s0870, SapurV1A.0022s0640, SapurV1A.0024s0790, SapurV1A.0025s0920, SapurV1A.0028s0510, SapurV1A.0028s0560, SapurV1A.0029s0020, SapurV1A.0029s0030, SapurV1A.0029s0260, SapurV1A.0030s0250, SapurV1A.0032s0640, SapurV1A.0033s0010, SapurV1A.0034s0190, SapurV1A.0034s0260, SapurV1A.0036s0470,
SapurV1A.0036s0980, SapurV1A.0036s1000, SapurV1A.0037s0360, SapurV1A.0037s0370, SapurV1A.0038s0180, SapurV1A.0039s0360, SapurV1A.0039s0370, SapurV1A.0040s0070, SapurV1A.0040s0170, SapurV1A.0041s0530, SapurV1A.0042s0380, SapurV1A.0042s0610, SapurV1A.0043s0310, SapurV1A.0043s0600, SapurV1A.0044s0180, SapurV1A.0044s0470, SapurV1A.0045s0030, SapurV1A.0045s0250, SapurV1A.0045s0730, SapurV1A.0046s0430, SapurV1A.0048s0450, SapurV1A.0050s0430, SapurV1A.0052s0080, SapurV1A.0052s0100, SapurV1A.0055s0380,
SapurV1A.0056s0080, SapurV1A.0060s0070, SapurV1A.0060s0520, SapurV1A.0061s0400, SapurV1A.0061s0480, SapurV1A.0066s0310, SapurV1A.0067s0420, SapurV1A.0069s0020, SapurV1A.0071s0100, SapurV1A.0071s0440, SapurV1A.0072s0230, SapurV1A.0073s0100, SapurV1A.0073s0440, SapurV1A.0074s0200, SapurV1A.0076s0380, SapurV1A.0076s0390, SapurV1A.0081s0020, SapurV1A.0081s0590, SapurV1A.0084s0470, SapurV1A.0085s0410, SapurV1A.0091s0090, SapurV1A.0091s0110, SapurV1A.0091s0170, SapurV1A.0093s0260, SapurV1A.0093s0410,
SapurV1A.0096s0310, SapurV1A.0098s0100, SapurV1A.0098s0250, SapurV1A.0101s0410, SapurV1A.0102s0100, SapurV1A.0102s0230, SapurV1A.0102s0280, SapurV1A.0104s0150, SapurV1A.0106s0100, SapurV1A.0113s0310, SapurV1A.0113s0470, SapurV1A.0115s0310, SapurV1A.0116s0250, SapurV1A.0117s0250, SapurV1A.0119s0040, SapurV1A.0119s0410, SapurV1A.0122s0340, SapurV1A.0126s0140, SapurV1A.0128s0170, SapurV1A.0128s0390, SapurV1A.0130s0320, SapurV1A.0130s0430, SapurV1A.0131s0350, SapurV1A.0131s0360, SapurV1A.0132s0310,
SapurV1A.0133s0170, SapurV1A.0135s0330, SapurV1A.0135s0570, SapurV1A.0148s0120, SapurV1A.0152s0340, SapurV1A.0153s0570, SapurV1A.0154s0120, SapurV1A.0156s0240, SapurV1A.0157s0060, SapurV1A.0161s0230, SapurV1A.0161s0290, SapurV1A.0166s0120, SapurV1A.0166s0340, SapurV1A.0166s0470, SapurV1A.0167s0190, SapurV1A.0167s0300, SapurV1A.0169s0130, SapurV1A.0169s0190, SapurV1A.0170s0140, SapurV1A.0171s0110, SapurV1A.0173s0070, SapurV1A.0175s0070, SapurV1A.0179s0190, SapurV1A.0181s0130, SapurV1A.0186s0530,
SapurV1A.0193s0140, SapurV1A.0195s0010, SapurV1A.0195s0240, SapurV1A.0198s0050, SapurV1A.0198s0080, SapurV1A.0198s0340, SapurV1A.0198s0350, SapurV1A.0199s0040, SapurV1A.0200s0260, SapurV1A.0201s0240, SapurV1A.0202s0090, SapurV1A.0202s0160, SapurV1A.0202s0300, SapurV1A.0205s0180, SapurV1A.0213s0440, SapurV1A.0218s0010, SapurV1A.0227s0100, SapurV1A.0230s0070, SapurV1A.0230s0100, SapurV1A.0230s0280, SapurV1A.0230s0340, SapurV1A.0231s0080, SapurV1A.0231s0360, SapurV1A.0232s0020, SapurV1A.0233s0050,
SapurV1A.0233s0370, SapurV1A.0236s0270, SapurV1A.0239s0400, SapurV1A.0240s0020, SapurV1A.0241s0130, SapurV1A.0242s0170, SapurV1A.0242s0190, SapurV1A.0246s0090, SapurV1A.0248s0170, SapurV1A.0250s0150, SapurV1A.0253s0080, SapurV1A.0261s0080, SapurV1A.0263s0020, SapurV1A.0263s0120, SapurV1A.0263s0150, SapurV1A.0264s0080, SapurV1A.0264s0210, SapurV1A.0269s0130, SapurV1A.0279s0230, SapurV1A.0280s0010, SapurV1A.0280s0160, SapurV1A.0280s0170, SapurV1A.0283s0020, SapurV1A.0283s0030, SapurV1A.0283s0330,
SapurV1A.0286s0140, SapurV1A.0286s0150, SapurV1A.0286s0170, SapurV1A.0287s0110, SapurV1A.0289s0270, SapurV1A.0292s0060, SapurV1A.0295s0270, SapurV1A.0304s0090, SapurV1A.0317s0040, SapurV1A.0317s0060, SapurV1A.0317s0300, SapurV1A.0319s0110, SapurV1A.0319s0120, SapurV1A.0320s0030, SapurV1A.0320s0070, SapurV1A.0327s0220, SapurV1A.0329s0130, SapurV1A.0329s0150, SapurV1A.0336s0070, SapurV1A.0338s0040, SapurV1A.0338s0160, SapurV1A.0339s0100, SapurV1A.0339s0150, SapurV1A.0341s0070, SapurV1A.0342s0100,
SapurV1A.0345s0070, SapurV1A.0352s0190, SapurV1A.0355s0070, SapurV1A.0361s0040, SapurV1A.0364s0210, SapurV1A.0367s0010, SapurV1A.0368s0330, SapurV1A.0369s0440, SapurV1A.0372s0190, SapurV1A.0378s0220, SapurV1A.0379s0030, SapurV1A.0379s0330, SapurV1A.0387s0170, SapurV1A.0388s0270, SapurV1A.0389s0020, SapurV1A.0389s0310, SapurV1A.0392s0060, SapurV1A.0394s0140, SapurV1A.0408s0090, SapurV1A.0409s0090, SapurV1A.0411s0070, SapurV1A.0415s0020, SapurV1A.0416s0080, SapurV1A.0420s0020, SapurV1A.0420s0320,
SapurV1A.0422s0150, SapurV1A.0429s0180, SapurV1A.0430s0220, SapurV1A.0444s0210, SapurV1A.0447s0150, SapurV1A.0450s0190, SapurV1A.0451s0090, SapurV1A.0453s0150, SapurV1A.0454s0160, SapurV1A.0456s0300, SapurV1A.0458s0050, SapurV1A.0460s0090, SapurV1A.0465s0080, SapurV1A.0468s0340, SapurV1A.0472s0060, SapurV1A.0477s0010, SapurV1A.0492s0160, SapurV1A.0495s0050, SapurV1A.0502s0190, SapurV1A.0504s0010, SapurV1A.0506s0010, SapurV1A.0506s0140, SapurV1A.0507s0090, SapurV1A.0507s0100, SapurV1A.0508s0070,
SapurV1A.0515s0060, SapurV1A.0516s0050, SapurV1A.0516s0060, SapurV1A.0525s0250, SapurV1A.0528s0030, SapurV1A.0528s0050, SapurV1A.0529s0140, SapurV1A.0536s0060, SapurV1A.0539s0070, SapurV1A.0539s0150, SapurV1A.0554s0060, SapurV1A.0557s0280, SapurV1A.0580s0050, SapurV1A.0587s0070, SapurV1A.0604s0190, SapurV1A.0610s0070, SapurV1A.0617s0030, SapurV1A.0619s0020, SapurV1A.0621s0130, SapurV1A.0621s0140, SapurV1A.0627s0020, SapurV1A.0634s0130, SapurV1A.0647s0140, SapurV1A.0650s0090, SapurV1A.0660s0170,
SapurV1A.0661s0150, SapurV1A.0668s0150, SapurV1A.0669s0100, SapurV1A.0673s0090, SapurV1A.0673s0140, SapurV1A.0675s0020, SapurV1A.0675s0030, SapurV1A.0676s0060, SapurV1A.0695s0040, SapurV1A.0700s0110, SapurV1A.0702s0070, SapurV1A.0720s0200, SapurV1A.0734s0030, SapurV1A.0739s0140, SapurV1A.0755s0200, SapurV1A.0765s0070, SapurV1A.0766s0210, SapurV1A.0767s0040, SapurV1A.0768s0090, SapurV1A.0769s0130, SapurV1A.0804s0090, SapurV1A.0804s0110, SapurV1A.0808s0220, SapurV1A.0815s0050, SapurV1A.0817s0090,
SapurV1A.0820s0050, SapurV1A.0828s0040, SapurV1A.0829s0080, SapurV1A.0829s0130, SapurV1A.0835s0140, SapurV1A.0869s0050, SapurV1A.0880s0060, SapurV1A.0880s0110, SapurV1A.0882s0020, SapurV1A.0913s0050, SapurV1A.0913s0070, SapurV1A.0917s0050, SapurV1A.0925s0060, SapurV1A.0927s0070, SapurV1A.0938s0020, SapurV1A.0956s0060, SapurV1A.0957s0060, SapurV1A.0961s0140, SapurV1A.0970s0120, SapurV1A.0972s0010, SapurV1A.0976s0090, SapurV1A.0984s0140, SapurV1A.1018s0090, SapurV1A.1047s0060, SapurV1A.1056s0060,
SapurV1A.1057s0050, SapurV1A.1057s0060, SapurV1A.1067s0030, SapurV1A.1070s0200, SapurV1A.1096s0010, SapurV1A.1103s0010, SapurV1A.1118s0100, SapurV1A.1122s0080, SapurV1A.1146s0020, SapurV1A.1152s0100, SapurV1A.1169s0030, SapurV1A.1173s0110, SapurV1A.1196s0100, SapurV1A.1220s0070, SapurV1A.1238s0060, SapurV1A.1241s0090, SapurV1A.1249s0080, SapurV1A.1249s0090, SapurV1A.1253s0170, SapurV1A.1275s0050, SapurV1A.1289s0040, SapurV1A.1310s0080, SapurV1A.1311s0090, SapurV1A.1335s0080, SapurV1A.1410s0060,
SapurV1A.1412s0080, SapurV1A.1417s0010, SapurV1A.1430s0080, SapurV1A.1463s0030, SapurV1A.1488s0030, SapurV1A.1537s0010, SapurV1A.1554s0020, SapurV1A.1564s0060, SapurV1A.1568s0020, SapurV1A.1579s0050, SapurV1A.1588s0020, SapurV1A.1612s0070, SapurV1A.1630s0060, SapurV1A.1655s0020, SapurV1A.1662s0010, SapurV1A.1721s0020, SapurV1A.1722s0010, SapurV1A.1759s0030, SapurV1A.1797s0020, SapurV1A.1802s0020, SapurV1A.1880s0040, SapurV1A.1980s0010, SapurV1A.2003s0070, SapurV1A.2078s0010, SapurV1A.2097s0020,
SapurV1A.2108s0020, SapurV1A.2122s0020, SapurV1A.2122s0030, SapurV1A.2162s0020, SapurV1A.2197s0050, SapurV1A.2264s0030, SapurV1A.2292s0020, SapurV1A.2317s0030, SapurV1A.2332s0010, SapurV1A.2357s0020, SapurV1A.2551s0020, SapurV1A.2581s0030, SapurV1A.2600s0030, SapurV1A.2618s0010, SapurV1A.2672s0010, SapurV1A.2723s0010, SapurV1A.2742s0030, SapurV1A.2916s0010, SapurV1A.2925s0010, SapurV1A.2933s0010, SapurV1A.2967s0040, SapurV1A.2969s0010, SapurV1A.2990s0010, SapurV1A.3077s0010, SapurV1A.3081s0020,
SapurV1A.3199s0020, SapurV1A.3401s0030, SapurV1A.3517s0020, SapurV1A.3598s0010, SapurV1A.3675s0030, SapurV1A.3740s0020, SapurV1A.3804s0010, SapurV1A.3827s0020, SapurV1A.3907s0010, SapurV1A.3957s0010, SapurV1A.3957s0020, SapurV1A.4018s0010, SapurV1A.4039s0010, SapurV1A.4118s0010, SapurV1A.4146s0010

Regulon: SapurV1A.0021s0980 targets
